Beta-ketoadipate pathway in Nocardia panacis

Class: Aromatic compound metabolism. Proteins placed by automatic annotation (unreviewed entries).

Sub-pathway: 5-oxo-4,5-dihydro-2-furylacetate from catechol
Step 3 of 3: muconolactone Delta-isomerase (EC 5.3.3.4). Genes: catC (D5S18_02210, A0A3A4KW09)
  (S)-muconolactone = (4,5-dihydro-5-oxofuran-2-yl)-acetate [RHEA:12348]
